A KEGG organism pathway
Organism: Aequorivita ciconiae (Prokaryotes > Bacteria > Bacteroidota > Aequorivita)
Derived from the reference map by orthology, which does not show that the pathway is active here.

Genes:
- EI546_05410: 16S ribosomal RNA [K01977]
- EI546_15900: 16S ribosomal RNA [K01977]
- EI546_05395: 23S ribosomal RNA [K01980]
- EI546_15925: 23S ribosomal RNA [K01980]
- rrf (EI546_05390): 5S ribosomal RNA [K01985]
- rrf (EI546_15930): 5S ribosomal RNA [K01985]
- EI546_05160: 30S ribosomal protein S1 [K02945]
- rpsB (EI546_12740): 30S ribosomal protein S2 [K02967]
- EI546_07445: 30S ribosomal protein S3 [K02982]
- EI546_07350: 30S ribosomal protein S4 [K02986]
- EI546_07390: 30S ribosomal protein S5 [K02988]
- EI546_01245: 30S ribosomal protein S6 [K02990]
- EI546_07490: 30S ribosomal protein S7 [K02992]
- EI546_07405: 30S ribosomal protein S8 [K02994]
- EI546_12745: 30S ribosomal protein S9 [K02996]
- EI546_07480: 30S ribosomal protein S10 [K02946]
- EI546_07355: 30S ribosomal protein S11 [K02948]
- EI546_07495: 30S ribosomal protein S12 [K02950]
- EI546_07360: 30S ribosomal protein S13 [K02952]
- EI546_07410: 30S ribosomal protein S14 [K02954]
- EI546_14480: 30S ribosomal protein S15 [K02956]
- EI546_08775: 30S ribosomal protein S16 [K02959]
- EI546_07430: 30S ribosomal protein S17 [K02961]
- rpsR (EI546_01250): 30S ribosomal protein S18 [K02963]
- EI546_07455: 30S ribosomal protein S19 [K02965]
- EI546_07915: 30S ribosomal protein S20 [K02968]
- EI546_00010: 30S ribosomal protein S21 [K02970]
- EI546_13805: 30S ribosomal protein THX [K19033]
- EI546_00070: 50S ribosomal protein L1 [K02863]
- EI546_07460: 50S ribosomal protein L2 [K02886]
- EI546_07475: 50S ribosomal protein L3 [K02906]
- EI546_07470: 50S ribosomal protein L4 [K02926]
- EI546_07415: 50S ribosomal protein L5 [K02931]
- EI546_07400: 50S ribosomal protein L6 [K02933]
- EI546_01255: 50S ribosomal protein L9 [K02939]
- EI546_00075: 50S ribosomal protein L10 [K02864]
- rplK (EI546_00065): 50S ribosomal protein L11 [K02867]
- EI546_00080: 50S ribosomal protein L7/L12 [K02935]
- EI546_12750: 50S ribosomal protein L13 [K02871]
- EI546_07425: 50S ribosomal protein L14 [K02874]
- EI546_07380: 50S ribosomal protein L15 [K02876]
- EI546_07440: 50S ribosomal protein L16 [K02878]
- EI546_07340: 50S ribosomal protein L17 [K02879]
- EI546_07395: 50S ribosomal protein L18 [K02881]
- EI546_03170: 50S ribosomal protein L19 [K02884]
- EI546_15880: 50S ribosomal protein L20 [K02887]
- rplU (EI546_11955): 50S ribosomal protein L21 [K02888]
- EI546_07450: 50S ribosomal protein L22 [K02890]
- EI546_07465: 50S ribosomal protein L23 [K02892]
- EI546_07420: 50S ribosomal protein L24 [K02895]
- EI546_12235: 50S ribosomal protein L25/general stress protein Ctc [K02897]
- EI546_11960: 50S ribosomal protein L27 [K02899]
- EI546_05235: 50S ribosomal protein L28 [K02902]
- EI546_07435: 50S ribosomal protein L29 [K02904]
- rpmD (EI546_07385): 50S ribosomal protein L30 [K02907]
- EI546_15575: type B 50S ribosomal protein L31 [K02909]
- rpmF (EI546_11250): 50S ribosomal protein L32 [K02911]
- rpmG (EI546_05230): 50S ribosomal protein L33 [K02913]
- EI546_15630: 50S ribosomal protein L34 [K02914]
- EI546_15885: 50S ribosomal protein L35 [K02916]
- EI546_07365: 50S ribosomal protein L36 [K02919]

The pathway described above: Ribosome - Aequorivita ciconiae
KEGG pathway aev03010
Class: Genetic Information Processing > Translation
